A KEGG organism pathway
Organism: Capillimicrobium parvum (Prokaryotes > Bacteria > Actinomycetota > Capillimicrobium)
Projected from a reference pathway through KEGG orthologs, so not all of it need apply to this organism.

Reactions
- 5-Oxoproline => L-Glutamate. ATP + 5-Oxoproline + 2 H2O <=> ADP + Orthophosphate + L-Glutamate (R00251, EC 3.5.2.9). Catalysed by 5-oxoprolinase (ATP-hydrolysing) subunit A: pxpA (DSM104329_02353).
- Glutathione => Cys-Gly + L-Glutamate. Glutathione + H2O <=> Cys-Gly + L-Glutamate (R00494, EC 3.4.19.13). Catalysed by gamma-glutamyltranspeptidase / glutathione hydrolase: acyI (DSM104329_01396), ywrD (DSM104329_02104).
- Cys-Gly => Glycine + L-Cysteine. Cys-Gly + H2O <=> L-Cysteine + Glycine (R00899, EC 3.4.11.1). Catalysed by leucyl aminopeptidase: pepA (DSM104329_01416).
- Glutathione + L-Amino acid => (5-L-Glutamyl)-L-amino acid + Cys-Gly. Glutathione + L-Amino acid <=> Cys-Gly + (5-L-Glutamyl)-L-amino acid (R01262, EC 2.3.2.2). Catalysed by gamma-glutamyltranspeptidase / glutathione hydrolase: acyI, ywrD.
- R-S-Glutathione => R-S-Cysteinylglycine + L-Glutamate. R-S-Glutathione + H2O <=> R-S-Cysteinylglycine + L-Glutamate (R03916, EC 2.3.2.2). Catalysed by gamma-glutamyltranspeptidase / glutathione hydrolase: acyI, ywrD.
- R-S-Cysteinylglycine => S-Substituted L-cysteine + Glycine. R-S-Cysteinylglycine + H2O <=> S-Substituted L-cysteine + Glycine (R04951, EC 3.4.11.1). Catalysed by leucyl aminopeptidase: pepA.
- NADP+ => NADPH. Isocitrate + NADP+ <=> 2-Oxoglutarate + CO2 + NADPH + H+ (R00267, EC 1.1.1.42). Catalysed by isocitrate dehydrogenase: icd (DSM104329_00953).
- NADP+ => NADPH. 6-Phospho-D-gluconate + NADP+ <=> D-Ribulose 5-phosphate + CO2 + NADPH + H+ (R01528, EC 1.1.1.44). Catalysed by 6-phosphogluconate dehydrogenase: DSM104329_00170, gndA (DSM104329_02977).
- NADP+ => NADPH. beta-D-Glucose 6-phosphate + NADP+ <=> D-Glucono-1,5-lactone 6-phosphate + NADPH + H+ (R02736, EC 1.1.1.363, 1.1.1.49). Catalysed by glucose-6-phosphate 1-dehydrogenase: zwf2 (DSM104329_01353), zwf1_1 (DSM104329_01750), zwf1_2 (DSM104329_04217).

Name of this pathway: Glutathione metabolism - Capillimicrobium parvum
KEGG pathway sbae00480
Class: Metabolism > Metabolism of other amino acids
